Carnitine biosynthesis in Verticillium nonalfalfae

Class: Amine and polyamine biosynthesis. Proteins placed by automatic annotation (unreviewed entries).

Member: trimethyllysine dioxygenase (EC 1.14.11.8). Genes: CBS1 (D7B24_007068, A0A3M9Y8L9)
  N(6),N(6),N(6)-trimethyl-L-lysine + 2-oxoglutarate + O2 = (3S)-3-hydroxy-N(6),N(6),N(6)-trimethyl-L-lysine + succinate + CO2 [RHEA:14181]
